Clusters of the STRING functional association network
Organism: Staphylococcus lugdunensis

Mixed, incl. Formate metabolic process, and LytR_cpsA_psr family: ARJ29076.1, ARJ29077.1, ARJ29078.1, ARJ29079.1, ARJ29080.1
Mixed, incl. Phosphotransferase system (PTS), and Oligosaccharide metabolic process: ARJ28459.1, lacD, ARJ28461.1, ARJ28462.1, ARJ28463.1, ARJ28464.1, ARJ28465.1, ARJ28541.1, ARJ28595.1, ARJ30855.1, ARJ28613.1, ARJ28614.1, ARJ28635.1, nagB, nanE, ARJ28639.1, ARJ28640.1, nanA, ARJ28642.1, ARJ28745.1, bglA, ARJ28971.1, ARJ29062.1, ARJ29063.1, ARJ29070.1, ARJ29071.1, murQ, ARJ29073.1, ARJ29074.1, ARJ29173.1, lacA, lacB, lacC, lacD-2, ARJ29178.1, ARJ29179.1, lacG, ARJ29181.1, ARJ29182.1, ARJ29183.1, glmM, glmS, ARJ29211.1, ARJ29308.1, ARJ29309.1, ARJ29501.1, ARJ29695.1, ARJ29801.1, ARJ29867.1, ptsP, ARJ30063.1, ARJ30419.1, pfkB, ARJ30421.1, glmU, treR, ARJ30689.1, ARJ30690.1, ARJ30765.1, ARJ30815.1
Phosphotransferase system (PTS), and Disaccharide metabolic process: ARJ28459.1, lacD, ARJ28461.1, ARJ28462.1, ARJ28463.1, ARJ28464.1, ARJ28465.1, ARJ28541.1, ARJ28595.1, ARJ30855.1, ARJ28613.1, ARJ28614.1, ARJ28745.1, bglA, ARJ28971.1, ARJ29063.1, ARJ29071.1, ARJ29173.1, lacA, lacB, lacC, lacD-2, ARJ29178.1, ARJ29179.1, lacG, ARJ29181.1, ARJ29182.1, ARJ29183.1, ARJ29211.1, ARJ29308.1, ARJ29309.1, ARJ29501.1, ARJ29695.1, ARJ29801.1, ptsP, ARJ30063.1, ARJ30419.1, pfkB, ARJ30421.1, treR, ARJ30689.1, ARJ30690.1, ARJ30765.1, ARJ30815.1
Phosphotransferase system (PTS), and Hydrolase activity, hydrolyzing O-glycosyl compounds: ARJ28459.1, ARJ28461.1, ARJ28462.1, ARJ28463.1, ARJ28464.1, ARJ28465.1, ARJ28541.1, ARJ28595.1, ARJ30855.1, ARJ28613.1, ARJ28614.1, ARJ28745.1, ARJ28971.1, ARJ29063.1, ARJ29071.1, ARJ29211.1, ARJ29308.1, ARJ29309.1, ARJ29501.1, ARJ29695.1, ARJ29801.1, ptsP, ARJ30063.1, ARJ30419.1, pfkB, ARJ30421.1, treR, ARJ30689.1, ARJ30690.1, ARJ30765.1, ARJ30815.1
Phosphotransferase system, and Hydrolase activity, hydrolyzing O-glycosyl compounds: ARJ28541.1, ARJ28595.1, ARJ30855.1, ARJ28613.1, ARJ28745.1, ARJ28971.1, ARJ29063.1, ARJ29071.1, ARJ29308.1, ARJ29309.1, ARJ29501.1, ARJ29695.1, ARJ29801.1, ptsP, ARJ30063.1, ARJ30419.1, pfkB, ARJ30421.1, treR, ARJ30689.1, ARJ30690.1, ARJ30765.1, ARJ30815.1
Phosphotransferase system, and Other glycan degradation: ARJ28541.1, ARJ28595.1, ARJ30855.1, ARJ28613.1, ARJ28745.1, ARJ29063.1, ARJ29501.1, ARJ29801.1, ptsP, ARJ30063.1, ARJ30419.1, pfkB, ARJ30421.1, ARJ30815.1
Phosphotransferase system: ARJ28595.1, ARJ29063.1, ARJ29801.1, ptsP, ARJ30063.1
Fructose transmembrane transport, and Phosphofructokinase activity: ARJ30855.1, ARJ28613.1, ARJ30419.1, pfkB, ARJ30421.1
Starch and sucrose metabolism: ARJ28971.1, ARJ29071.1, ARJ29308.1, ARJ29309.1, ARJ29695.1, ARJ30765.1
Fructose and mannose metabolism, and GlmS/AgaS, SIS domain 1: ARJ28459.1, ARJ28461.1, ARJ28462.1, ARJ28463.1, ARJ28464.1
Lactose catabolic process, and Zinc-binding dehydrogenase: lacD, bglA, ARJ29173.1, lacA, lacB, lacC, lacD-2, ARJ29178.1, ARJ29179.1, lacG, ARJ29181.1, ARJ29182.1, ARJ29183.1
Lactose catabolic process, and PTS system IIB component-like superfamily: lacA, lacB, lacC, lacD-2, ARJ29178.1, ARJ29179.1, lacG
ATP synthesis: atpB, atpE, atpF, atpH, atpA, atpG, atpD, atpC
Amino sugar metabolic process, and SIS domain: ARJ28635.1, nagB, nanE, ARJ28639.1, ARJ28640.1, nanA, ARJ28642.1, ARJ29062.1, ARJ29070.1, murQ, ARJ29073.1, ARJ29074.1, glmM, glmS, ARJ29867.1, glmU
N-acetylneuraminate metabolic process, and ROK family: ARJ28635.1, nagB, nanE, ARJ28640.1, nanA, ARJ28642.1
RpiR-like, SIS domain, and Helix-turn-helix, type 11: ARJ28639.1, ARJ29062.1, ARJ29070.1, murQ, ARJ29073.1, ARJ29074.1
Ascorbate and aldarate metabolism, and PRD domain: ARJ28654.1, ARJ28655.1, ARJ28656.1, ARJ28657.1, ARJ28658.1, xylB, ARJ29813.1, ARJ29814.1, ARJ29815.1, ulaD, ARJ29817.1, ARJ29818.1, ARJ29819.1, ARJ29820.1, ARJ30778.1, ARJ30779.1, ARJ30780.1
Ascorbate and aldarate metabolism, and PRD domain: ARJ28654.1, ARJ28655.1, ARJ28656.1, ARJ28657.1, ARJ28658.1, ARJ29813.1, ARJ29814.1, ARJ29815.1, ulaD, ARJ29817.1, ARJ29819.1, ARJ29820.1
Ascorbate and aldarate metabolism: ARJ28656.1, ARJ28657.1, ARJ28658.1, ARJ29813.1, ARJ29814.1, ARJ29815.1, ARJ29820.1
Pentose metabolic process, and Carbohydrate kinase, FGGY, C-terminal: xylB, ARJ29818.1, ARJ30778.1, ARJ30779.1, ARJ30780.1
Mixed, incl. Helix_turn_helix gluconate operon transcriptional repressor, and Gluconate transporter: ARJ28458.1, ARJ28513.1, ARJ28514.1, ARJ28515.1, ARJ28516.1, ARJ28517.1, ARJ28744.1, ARJ28865.1, ARJ28866.1, ARJ28867.1, ccpA
Mixed, incl. Gluconate transporter, and Enolase C-terminal domain-like: ARJ28513.1, ARJ28514.1, ARJ28515.1, ARJ28516.1, ARJ28517.1
Mixed, incl. Cof family, and tRNA thio-modification: B6N84_02140, ARJ29205.1, ARJ29304.1, ARJ29305.1, ARJ29306.1, ARJ29307.1
Mixed, incl. TOBE domain, and MetI-like superfamily: ARJ28493.1, ARJ28494.1, ARJ28495.1, ARJ28496.1, ARJ28497.1, ARJ28498.1, ARJ28499.1, ARJ28500.1, ARJ28509.1, ARJ28510.1, ARJ28511.1, ARJ28512.1, ARJ30044.1, ARJ30045.1, ARJ30046.1, ARJ30047.1, ARJ30875.1, potA, ARJ30049.1, ARJ30050.1
Mixed, incl. Polyamine transport, and Domain of unknown function DUF4064: ARJ28509.1, ARJ28510.1, ARJ28511.1, ARJ28512.1, ARJ30044.1, ARJ30045.1, ARJ30046.1, ARJ30047.1, ARJ30875.1, potA, ARJ30049.1, ARJ30050.1
Polyamine transport, and Cupin domain: ARJ30046.1, ARJ30047.1, ARJ30875.1, potA, ARJ30049.1
Mixed, incl. Multi antimicrobial extrusion protein, and Bacterial extracellular solute-binding protein: ARJ28493.1, ARJ28494.1, ARJ28495.1, ARJ28496.1, ARJ28497.1, ARJ28498.1, ARJ28499.1
Mixed, incl. Phosphotransferase activity, for other substituted phosphate groups, and Glycosyltransferase activity: B6N84_01400, ARJ28693.1, ARJ28694.1, ARJ28695.1, ARJ28696.1, ARJ28697.1, ARJ28698.1, ARJ28699.1, ARJ28700.1, ARJ28701.1, ARJ28702.1, ARJ28703.1, ARJ28704.1, ARJ28705.1, ARJ28706.1, ARJ28707.1, ARJ28756.1, ARJ28757.1, ARJ28758.1, ARJ28759.1, ARJ28794.1, ARJ28920.1, ARJ28921.1, ARJ29026.1, ARJ29400.1, ARJ29401.1, ARJ29824.1, msrA-3, ARJ30373.1, ybaK, ARJ30423.1, ARJ30424.1, ARJ30425.1, ARJ30426.1, ARJ30468.1, ARJ30469.1, ARJ30470.1, ARJ30471.1, ARJ30472.1, ARJ30475.1, ARJ30476.1, ARJ30880.1, tagH, ARJ30480.1, ARJ30594.1, ARJ30595.1, ARJ30596.1
Mixed, incl. CDP-glycerol glycerophosphotransferase, and Glycosyltransferase like family 2: B6N84_01400, ARJ28693.1, ARJ28694.1, ARJ28695.1, ARJ28696.1, ARJ28697.1, ARJ28698.1, ARJ28699.1, ARJ28700.1, ARJ28701.1, ARJ28702.1, ARJ28703.1, ARJ28704.1, ARJ28705.1, ARJ28706.1, ARJ28707.1, ARJ28756.1, ARJ28757.1, ARJ28758.1, ARJ28759.1, ARJ28794.1, ARJ28920.1, ARJ28921.1, ARJ29026.1, ARJ29400.1, ARJ29401.1, ARJ30373.1, ARJ30468.1, ARJ30469.1, ARJ30470.1, ARJ30471.1, ARJ30472.1, ARJ30475.1, ARJ30476.1, ARJ30880.1, tagH, ARJ30480.1, ARJ30594.1, ARJ30595.1, ARJ30596.1
Mixed, incl. CDP-glycerol glycerophosphotransferase, and Glycosyltransferase like family 2: ARJ28756.1, ARJ28757.1, ARJ28758.1, ARJ28759.1, ARJ28794.1, ARJ29026.1, ARJ29400.1, ARJ29401.1, ARJ30373.1, ARJ30468.1, ARJ30469.1, ARJ30470.1, ARJ30471.1, ARJ30472.1, ARJ30475.1, ARJ30476.1, ARJ30880.1, tagH, ARJ30480.1, ARJ30594.1, ARJ30595.1, ARJ30596.1
Mixed, incl. CDP-glycerol glycerophosphotransferase, and Glycosyltransferase like family 2: ARJ28756.1, ARJ28757.1, ARJ28758.1, ARJ28759.1, ARJ28794.1, ARJ29026.1, ARJ29400.1, ARJ29401.1, ARJ30373.1, ARJ30475.1, ARJ30476.1, ARJ30880.1, tagH, ARJ30480.1, ARJ30594.1, ARJ30595.1, ARJ30596.1
Mixed, incl. CDP-glycerol glycerophosphotransferase, C-terminal domain, and ABC transporter: ARJ28794.1, ARJ29026.1, ARJ29400.1, ARJ29401.1, ARJ30373.1, ARJ30475.1, ARJ30476.1, ARJ30880.1, tagH, ARJ30480.1
Mixed, incl. ABC transporter, and ABC-2 type transporter: ARJ28794.1, ARJ29400.1, ARJ29401.1, ARJ30880.1, tagH
Mixed, incl. Glycosyl transferase 1 domain A, and CDP-glycerol glycerophosphotransferase activity: ARJ30468.1, ARJ30469.1, ARJ30470.1, ARJ30471.1, ARJ30472.1
Aminoacyl-tRNA biosynthesis: thrS, topB, gatC, gatA, gatB, leuS, tyrS, thrS-2, glyQS, asnC, proS, ileS, pheT, pheS, ARJ30019.1, trpS, gltX, rrf
Mixed, incl. O-Antigen nucleotide sugar biosynthesis, and beta-Lactam resistance: B6N84_01400, ARJ28693.1, ARJ28694.1, ARJ28695.1, ARJ28696.1, ARJ28697.1, ARJ28698.1, ARJ28699.1, ARJ28700.1, ARJ28701.1, ARJ28702.1, ARJ28703.1, ARJ28704.1, ARJ28705.1, ARJ28706.1, ARJ28707.1
Mixed, incl. Glycosyl transferase, family 1, and UDP-glucose 4-epimerase activity: ARJ28698.1, ARJ28700.1, ARJ28701.1, ARJ28703.1, ARJ28704.1, ARJ28705.1
tRNA aminoacylation: thrS, topB, leuS, thrS-2, proS, ileS, pheT, pheS, ARJ30019.1, rrf
beta-Lactam resistance, and Resolvase, N terminal domain: B6N84_01400, ARJ28693.1, ARJ28694.1, ARJ28695.1, ARJ28696.1, ARJ28697.1
Anticodon binding domain, and Zinc finger, FPG/IleRS-type: thrS, thrS-2, proS, ileS, rrf
